Organism: Colletotrichum incanum. Proteins placed by automatic annotation (unreviewed entries).

Other members. Genes: CI238_03629 (A0A161V3F3), CI238_05624 (A0A162P0V0), CI238_01643 (A0A162PEI6), CI238_11564 (A0A166LKU4), CI238_09023 (A0A166MMB2), CI238_12022 (A0A166UJU4), CI238_09864 (A0A167BB28), CI238_05097 (A0A167BQJ7), CI238_11225 (A0A167DEJ6), CI238_03019 (A0A167EI51)

Pathway: cellulose degradation (glycan metabolism) in Colletotrichum incanum.
